Peptidyl-diphthamide biosynthesis in Fusarium nygamai

Class: Protein modification. Proteins placed by automatic annotation (unreviewed entries).

Member: 2-(3-amino-3-carboxypropyl)histidine synthase (EC 2.5.1.108). Genes: FNYG_03540 (A0A2K0WLR3)
  L-histidyl-[translation elongation factor 2] + S-adenosyl-L-methionine = 2-[(3S)-amino-3-carboxypropyl]-L-histidyl-[translation elongation factor 2] + S-methyl-5'-thioadenosine + H(+) [RHEA:36783]
Member: diphthine methyl ester synthase (EC 2.1.1.314). Genes: FNYG_10786 (A0A2K0W0Y9)
  2-[(3S)-amino-3-carboxypropyl]-L-histidyl-[translation elongation factor 2] + 4 S-adenosyl-L-methionine = diphthine methyl ester-[translation elongation factor 2] + 4 S-adenosyl-L-homocysteine + 3 H(+) [RHEA:42652]
Member. Genes: FNYG_13335 (A0A2K0VTG9)
  2 [3Fe-4S](0)-[protein] + 2 Fe(2+)-[Dph3] + NADH = 2 [4Fe-4S](1+)-[protein] + 2 [Dph3] + NAD(+) + H(+) [RHEA:71239]
  [3Fe-4S](1+)-[protein] + Fe(2+)-[Dph3] = [3Fe-4S](0)-[protein] + Fe(3+)-[Dph3] [RHEA:71235]
Other members. Genes: FNYG_12663 (A0A2K0VVH9)
